A KEGG organism pathway
Organism: Bos mutus (wild yak) (Eukaryotes > Animals > Mammals > Artiodactyla)
Derived from the reference map by orthology, which does not show that the pathway is active here.

Interactions and regulation (reference wiring, genes placed by orthology)
* Key: -> activation, -| inhibition, => induced expression, =| repressed expression, --- binding, -+- dissociation, ..> indirect effect, -/- lost interaction, ... state change.
* CACNA1G/CACNA1H/CACNA1I is linked to TRPC1/TRPC4/TRPC5 (relation type not given)
* GABBR2/GABBR1/102270226 [GABBR] is linked to KCNJ11 group (KCNJ11, KCNJ3, KCNJ6, KCNJ9, KCNJ5) (relation type not given)
* Estradiol-17beta is linked to KISS1 (relation type not given)
* KISS1 is linked to KISS1R (relation type not given)
* KISS1R is linked to GNAQ/GNA11, PIK3R1 group (PIK3R1, PIK3R3, PIK3R2, PIK3CA, PIK3CD, PIK3CB) and ARRB1/ARRB2 (relation type not given)
* GNAQ/GNA11 is linked to PLCB4 group (PLCB4, PLCB2, PLCB1, PLCB3) (relation type not given)
* PLCB4 group is linked to Diacylglycerol and D-myo-Inositol 1,4,5-trisphosphate (relation type not given)
* Diacylglycerol is linked to PRKCA/PRKCB/PRKCG, TRPC1/TRPC4/TRPC5 and KCNJ11 group (relation type not given)
* PRKCA/PRKCB/PRKCG is linked to HRAS group (HRAS, KRAS, NRAS, 102278591 [HRAS]) and KCNN1 group (KCNN1, KCNN2, KCNN3, KCNN4) (relation type not given)
* HRAS group is linked to RAF1 (relation type not given)
* RAF1 is linked to MAP2K1/MAP2K2 (relation type not given)
* MAP2K1/MAP2K2 is linked to MAPK3/MAPK1 (relation type not given)
* MAPK3/MAPK1 is linked to GNRH2P/GNRH1 (relation type not given)
* D-myo-Inositol 1,4,5-trisphosphate is linked to ITPR1/ITPR2/ITPR3 (relation type not given)
* ITPR1/ITPR2/ITPR3 is linked to Calcium cation (relation type not given)
* Calcium cation is linked to PRKCA/PRKCB/PRKCG (relation type not given)
* ARRB1/ARRB2 is linked to MAPK3/MAPK1 (relation type not given)
* PIK3R1 group is linked to AKT2/AKT3/AKT1 (relation type not given)
* AKT2/AKT3/AKT1 is linked to GNRH2P/GNRH1 (relation type not given)
* Testosterone is linked to KISS1 (relation type not given)
* Estradiol-17beta is linked to ESR2 and GPER1 (relation type not given)
* ESR2 is linked to CACNA1G, CACNA1H and CACNA1I (relation type not given)

Genes
* KISS1 (102268071): KiSS-1 metastasis-suppressor [K23140]
* KISS1R (102275777): KISS1 receptor [K08374]
* GNAQ (102287414): G protein subunit alpha q [K04634]
* GNA11 (102287661): LOW QUALITY PROTEIN: guanine nucleotide-binding protein subunit alpha-11 [K04635]
* PLCB4 (102264989): 1-phosphatidylinositol 4,5-bisphosphate phosphodiesterase beta-4 isoform X1 [K05858; EC 3.1.4.11]
* PLCB2 (102278948): LOW QUALITY PROTEIN: 1-phosphatidylinositol 4,5-bisphosphate phosphodiesterase beta-2 [K05858; EC 3.1.4.11]
* PLCB1 (102273347): 1-phosphatidylinositol 4,5-bisphosphate phosphodiesterase beta-1 isoform X1 [K05858; EC 3.1.4.11]
* PLCB3 (102276260): 1-phosphatidylinositol 4,5-bisphosphate phosphodiesterase beta-3 isoform X1 [K05858; EC 3.1.4.11]
* PRKCA (102278724): protein kinase C alpha type isoform X1 [K02677; EC 2.7.11.13]
* PRKCB (102274116): protein kinase C beta type isoform X1 [K19662; EC 2.7.11.13]
* PRKCG (102265831): protein kinase C gamma type [K19663; EC 2.7.11.13]
* ITPR1 (102269088): inositol 1,4,5-trisphosphate-gated calcium channel ITPR1 isoform X1 [K04958]
* ITPR2 (102269013): inositol 1,4,5-trisphosphate-gated calcium channel ITPR2 isoform X1 [K04959]
* ITPR3 (102271039): inositol 1,4,5-trisphosphate-gated calcium channel ITPR3 [K04960]
* HCN1 (102281593): hyperpolarization activated cyclic nucleotide gated potassium channel 1 [K04954]
* HCN2 (102279911): hyperpolarization activated cyclic nucleotide gated potassium channel 2 [K04955]
* HCN3 (102273426): hyperpolarization activated cyclic nucleotide gated potassium channel 3 [K04956]
* CACNA1G (102280279): voltage-dependent T-type calcium channel subunit alpha-1G isoform X1 [K04854]
* CACNA1H (102276868): voltage-dependent T-type calcium channel subunit alpha-1H isoform X1 [K04855]
* CACNA1I (102272298): LOW QUALITY PROTEIN: voltage-dependent T-type calcium channel subunit alpha-1I [K04856]
* TRPC1 (102267739): transient receptor potential cation channel subfamily C member 1 [K04964]
* TRPC4 (102267732): transient receptor potential cation channel subfamily C member 4 [K04967]
* TRPC5 (102276500): transient receptor potential cation channel subfamily C member 5 [K04968]
* KCNJ11 (102271347): potassium voltage-gated channel subfamily J member 11 [K05004]
* KCNJ3 (102269266): potassium voltage-gated channel subfamily J member 3 [K04997]
* KCNJ6 (102274100): potassium voltage-gated channel subfamily J member 6 [K05000]
* KCNJ9 (102271283): potassium voltage-gated channel subfamily J member 9 [K05002]
* KCNJ5 (102266376): potassium voltage-gated channel subfamily J member 5 [K04999]
* GABBR2 (102266885): gamma-aminobutyric acid type B receptor subunit 2 [K04615]
* 102270226: gamma-aminobutyric acid type B receptor subunit 2 [K04615]
* GABBR1 (102269438): gamma-aminobutyric acid type B receptor subunit 1 [K04615]
* KCNN1 (102282462): potassium calcium-activated channel subfamily N member 1 [K04942]
* KCNN2 (102270681): potassium calcium-activated channel subfamily N member 2 [K04943]
* KCNN3 (102264487): potassium calcium-activated channel subfamily N member 3 [K04944]
* KCNN4 (102270776): potassium calcium-activated channel subfamily N member 4 [K04945]
* CACNA1S (102272241): voltage-dependent L-type calcium channel subunit alpha-1S [K04857]
* CACNA1C (102277590): voltage-dependent L-type calcium channel subunit alpha-1C isoform X1 [K04850]
* CACNA1D (102271623): voltage-dependent L-type calcium channel subunit alpha-1D isoform X5 [K04851]
* CACNA1F (102286805): voltage-dependent L-type calcium channel subunit alpha-1F isoform X1 [K04853]
* ARRB1 (102284170): beta-arrestin-1 isoform X4 [K04439]
* ARRB2 (102274804): beta-arrestin-2 isoform X1 [K04439]
* 102278591: GTPase HRas [K02833]
* HRAS (102277011): GTPase HRas isoform X1 [K02833]
* KRAS (102286500): GTPase KRas isoform X1 [K07827]
* NRAS (102269203): GTPase NRas [K07828]
* RAF1 (102288216): RAF proto-oncogene serine/threonine-protein kinase isoform X1 [K04366; EC 2.7.11.1]
* MAP2K1 (102280670): dual specificity mitogen-activated protein kinase kinase 1 isoform X1 [K04368; EC 2.7.12.2]
* MAP2K2 (102271710): dual specificity mitogen-activated protein kinase kinase 2 isoform X2 [K04369; EC 2.7.12.2]
* MAPK3 (102272368): mitogen-activated protein kinase 3 [K04371; EC 2.7.11.24]
* MAPK1 (102284931): mitogen-activated protein kinase 1 [K04371; EC 2.7.11.24]
* PIK3R1 (102266922): phosphatidylinositol 3-kinase regulatory subunit alpha isoform X1 [K02649]
* PIK3R3 (102280296): phosphatidylinositol 3-kinase regulatory subunit gamma isoform X1 [K02649]
* PIK3R2 (102286868): phosphatidylinositol 3-kinase regulatory subunit beta [K02649]
* PIK3CA (102274553): phosphatidylinositol 4,5-bisphosphate 3-kinase catalytic subunit alpha isoform [K00922; EC 2.7.1.153]
* PIK3CD (102274461): phosphatidylinositol 4,5-bisphosphate 3-kinase catalytic subunit delta isoform isoform X1 [K00922; EC 2.7.1.153]
* PIK3CB (102277548): phosphatidylinositol 4,5-bisphosphate 3-kinase catalytic subunit beta isoform [K00922; EC 2.7.1.153]
* AKT2 (102275199): AKT serine/threonine kinase 2 [K04456; EC 2.7.11.1]
* AKT3 (102265427): RAC-gamma serine/threonine-protein kinase isoform X1 [K04456; EC 2.7.11.1]
* AKT1 (102283212): RAC-alpha serine/threonine-protein kinase [K04456; EC 2.7.11.1]
* GNRH2P (102280393): gonadotropin releasing hormone 2 [K05252]
* GNRH1 (102285940): gonadotropin releasing hormone 1 [K05252]
* ESR2 (102275525): estrogen receptor 2 [K08551]
* GPER1 (106701585): G protein-coupled estrogen receptor 1 [K04246]
* LHB (102278230): luteinizing hormone beta polypeptide [K08521]
* SPP1 (102274580): osteopontin [K06250]
* CGA (102279387): glycoprotein hormones, alpha polypeptide [K08522]

Compounds on the reference map, across all species
Calcium cation; Diacylglycerol; Potassium cation; 4-Aminobutanoate; Testosterone; Estradiol-17beta; D-myo-Inositol 1,4,5-trisphosphate; Sodium cation; 1-Phosphatidyl-D-myo-inositol 4,5-bisphosphate

Name of this pathway: GnRH secretion - Bos mutus (wild yak)
KEGG pathway bom04929
Class: Organismal Systems > Endocrine system

Hypothalamic gonadotropin-releasing hormone (GnRH) neurons are key regulators of reproduction. They release GnRH into the portal circulation. In turn, GnRH stimulates the pituitary gland to secrete follicle-stimulating hormone and luteinizing hormone (LH) to regulate gonadal functions. Gonadal steroids provide feedback to regulate GnRH release. GnRH neurons express the kisspeptin receptor, GPR 54, and kisspeptins potently stimulate the release of GnRH by depolarising and inducing sustained action potential firing in GnRH neurons. It is also demonstrated that Kisspeptin-GPR54 system positively regulates the GnRH expression  with a time course consistent with activation of Akt and MAP kinase signaling pathways.

Related pathways
* MAPK signaling pathway; Calcium signaling pathway; PI3K-Akt signaling pathway; GnRH signaling pathway; Ovarian steroidogenesis; Estrogen signaling pathway
